TCA cycle, glyoxylate bypass in Plantibacter sp. PA-3-X8

Genome GCF_003856975.1 (Actinomycetota); 2 of 2 orthologous groups present.

- AceA, Isocitrate lyase (COG2224; EC 4.1.3.1): EAO79_RS00350 (WP_124770006.1, 436 aa)
  D-threo-isocitrate = glyoxylate + succinate
- AceB, Malate synthase (COG2225; EC 2.3.3.9): EAO79_RS00355 (WP_124770007.1, 551 aa)
  glyoxylate + acetyl-CoA + H2O = (S)-malate + CoA + H(+)
